# Butanoate metabolism - Exiguobacterium mexicanum
KEGG pathway emex00650
Organism: Exiguobacterium mexicanum (Prokaryotes > Bacteria > Bacilli > Exiguobacterium)
Derived from the reference map by orthology, which does not show that the pathway is active here.
Only part of this genome's gene assignments is listed here.
Class: Metabolism > Carbohydrate metabolism

Reactions
  Succinate <=> Fumarate. Quinone + Succinate <=> Hydroquinone + Fumarate (R02164, EC 1.3.5.1). Catalysed by succinate dehydrogenase flavoprotein subunit: sdhA (ACNOIU_10870); succinate dehydrogenase iron-sulfur subunit: sdhB (ACNOIU_10865).
  Pyruvate => Acetyl-CoA. Acetyl-CoA + Formate <=> CoA + Pyruvate (R00212, EC 2.3.1.54). Catalysed by formate C-acetyltransferase: pflB (ACNOIU_12285).
  Butanal => Butanoyl-CoA. Butanal + CoA + NAD+ <=> Butanoyl-CoA + NADH + H+ (R01172, EC 1.2.1.10). Catalysed by acetaldehyde dehydrogenase / alcohol dehydrogenase: adhE (ACNOIU_08385).
  Butanoyl-CoA <=> Butanoylphosphate. Butanoyl-CoA + Orthophosphate <=> CoA + Butanoylphosphate (R01174, EC 2.3.1.19). Catalysed by phosphate butyryltransferase: yqiS (ACNOIU_06200).
  Butanoic acid <=> Butanoylphosphate. ATP + Butanoic acid <=> ADP + Butanoylphosphate (R01688, EC 2.7.2.7). Catalysed by butyrate kinase: buk (ACNOIU_06210).
